Pathway: Pyrimidine metabolism - Caulobacter mirabilis
KEGG pathway cmb00240
Organism: Caulobacter mirabilis (Prokaryotes > Bacteria > Alphaproteobacteria > Caulobacter)
Projected from a reference pathway through KEGG orthologs, so not all of it need apply to this organism.
Class: Metabolism > Nucleotide metabolism

## Pyrimidine deoxyribonucleotide biosynthesis, UDP => dTTP (module M00938, complete in this genome)
(1) UDP => dUDP. dUDP + Thioredoxin disulfide + H2O <=> Thioredoxin + UDP (R02018, EC 1.17.4.1). Catalysed by ribonucleoside-diphosphate reductase alpha chain: CSW64_18640, CSW64_12670; ribonucleoside-diphosphate reductase beta chain: CSW64_18710.
(2) dUDP <=> dUTP. ATP + dUDP <=> ADP + dUTP (R02331, EC 2.7.4.6). Catalysed by nucleoside-diphosphate kinase: CSW64_12795.
(3) dUTP => dUMP. dUTP + H2O <=> dUMP + Diphosphate (R02100, EC 3.6.1.23). Catalysed by dUTP diphosphatase: CSW64_01005.
(4) dUMP => dTMP. dUMP + 5,10-Methylenetetrahydrofolate <=> Dihydrofolate + dTMP (R02101, EC 2.1.1.45). Catalysed by thymidylate synthase: CSW64_07645, CSW64_08420.
(5) dTMP => dTDP. ATP + dTMP <=> ADP + dTDP (R02094, EC 2.7.4.9). Catalysed by dTMP kinase: CSW64_11000.
(6) dTDP <=> dTTP. ATP + dTDP <=> ADP + dTTP (R02093, EC 2.7.4.6). Catalysed by nucleoside-diphosphate kinase: CSW64_12795.

## Pyrimidine ribonucleotide biosynthesis, UMP => UDP/UTP,CDP/CTP (module M00052, complete in this genome)
(1) UMP <=> UDP. ATP + UMP <=> ADP + UDP (R00158, EC 2.7.4.22). Catalysed by uridylate kinase: CSW64_10655.
(2) UDP <=> UTP. ATP + UDP <=> ADP + UTP (R00156, EC 2.7.4.6). Catalysed by nucleoside-diphosphate kinase: CSW64_12795.
(3) UTP => CTP. ATP + UTP + Ammonia <=> ADP + Orthophosphate + CTP (R00571, EC 6.3.4.2). Catalysed by CTP synthase: CSW64_11635. Alternatively: ATP + UTP + L-Glutamine + H2O <=> ADP + Orthophosphate + CTP + L-Glutamate (R00573, EC 6.3.4.2). Catalysed by CTP synthase: CSW64_11635.
(4) CTP <=> CDP. ATP + CDP <=> ADP + CTP (R00570, EC 2.7.4.6). Catalysed by nucleoside-diphosphate kinase: CSW64_12795.

## Deoxyribonucleotide biosynthesis, ADP/GDP/CDP/UDP => dATP/dGTP/dCTP/dUTP (module M00053, complete in this genome)
(1) ADP => dADP. dADP + Thioredoxin disulfide + H2O <=> Thioredoxin + ADP (R02017, EC 1.17.4.1). Catalysed by ribonucleoside-diphosphate reductase alpha chain: CSW64_18640, CSW64_12670; ribonucleoside-diphosphate reductase beta chain: CSW64_18710.
(2) dADP => dATP. ATP + dADP <=> ADP + dATP (R01137, EC 2.7.4.6). Catalysed by nucleoside-diphosphate kinase: CSW64_12795.
(3) New starting compound: GDP => dGDP. dGDP + Thioredoxin disulfide + H2O <=> GDP + Thioredoxin (R02019, EC 1.17.4.1). Catalysed by ribonucleoside-diphosphate reductase alpha chain: CSW64_18640, CSW64_12670; ribonucleoside-diphosphate reductase beta chain: CSW64_18710.
(4) dGDP => dGTP. ATP + dGDP <=> ADP + dGTP (R01857, EC 2.7.4.6). Catalysed by nucleoside-diphosphate kinase: CSW64_12795.
(5) New starting compound: CDP => dCDP. dCDP + Thioredoxin disulfide + H2O <=> Thioredoxin + CDP (R02024, EC 1.17.4.1). Catalysed by ribonucleoside-diphosphate reductase alpha chain: CSW64_18640, CSW64_12670; ribonucleoside-diphosphate reductase beta chain: CSW64_18710.
(6) dCDP <=> dCTP. ATP + dCDP <=> ADP + dCTP (R02326, EC 2.7.4.6). Catalysed by nucleoside-diphosphate kinase: CSW64_12795.
(7) New starting compound: UDP => dUDP. Reaction R02018 (CSW64_18640, CSW64_12670, CSW64_18710), as in step 1 of module M00938.
(8) dUDP <=> dUTP. Reaction R02331 (CSW64_12795), as in step 2 of module M00938.

## De novo pyrimidine biosynthesis, glutamine (+ PRPP) => UMP (module M00051, partly present)
(1) L-Glutamine => Carbamoyl phosphate. 2 ATP + L-Glutamine + HCO3- + H2O <=> 2 ADP + Orthophosphate + L-Glutamate + Carbamoyl phosphate (R00575, EC 6.3.5.5). Catalysed by carbamoyl-phosphate synthase large subunit: CSW64_03650; carbamoyl-phosphate synthase small subunit: CSW64_03665.
(2) Carbamoyl phosphate => N-Carbamoyl-L-aspartate. Carbamoyl phosphate + L-Aspartate <=> Orthophosphate + N-Carbamoyl-L-aspartate (R01397, EC 2.1.3.2). Catalysed by aspartate carbamoyltransferase catalytic subunit: pyrB (CSW64_09750).
(3) N-Carbamoyl-L-aspartate <=> (S)-Dihydroorotate. (S)-Dihydroorotate + H2O <=> N-Carbamoyl-L-aspartate (R01993, EC 3.5.2.3). Catalysed by dihydroorotase: CSW64_09745, CSW64_04645.
(4) (S)-Dihydroorotate <=> Orotate. (S)-Dihydroorotate + Quinone <=> Orotate + Hydroquinone (R01868, EC 1.3.5.2). Catalysed by dihydroorotate dehydrogenase: CSW64_04415.
(5) Orotate + 5-Phospho-alpha-D-ribose 1-diphosphate <=> Orotidine 5'-phosphate. Orotidine 5'-phosphate + Diphosphate <=> Orotate + 5-Phospho-alpha-D-ribose 1-diphosphate (R01870, EC 2.4.2.10). Catalysed by orotate phosphoribosyltransferase: pyrE (CSW64_10110).
(6) Orotidine 5'-phosphate => UMP. Orotidine 5'-phosphate <=> UMP + CO2 (R00965, EC 4.1.1.23). Catalysed by orotidine-5'-phosphate decarboxylase: CSW64_20995.

## Further reactions
3-Oxopropanoate => 3-Hydroxypropanoate. 3-Hydroxypropanoate + NADP+ <=> 3-Oxopropanoate + NADPH + H+ (R09289, EC 1.1.1.-). Catalysed by 3-hydroxypropanoate dehydrogenase: CSW64_00855.
Uracil => UMP. UMP + Diphosphate <=> Uracil + 5-Phospho-alpha-D-ribose 1-diphosphate (R00966, EC 2.4.2.9). Catalysed by uracil phosphoribosyltransferase: CSW64_05370.
UMP => Uridine. UMP + H2O <=> Uridine + Orthophosphate (R00963, EC 3.1.3.5). Catalysed by 5'/3'-nucleotidase: CSW64_08590; 5'-nucleotidase / UDP-sugar diphosphatase: CSW64_09260.
Uridine => UMP. ATP + Uridine <=> ADP + UMP (R00964, EC 2.7.1.48). Catalysed by uridine kinase: CSW64_05625.
Uridine => UMP. UTP + Uridine <=> UDP + UMP (R00967). Catalysed by uridine kinase: CSW64_05625.
Uridine => UMP. GTP + Uridine <=> GDP + UMP (R00968, EC 2.7.1.48). Catalysed by uridine kinase: CSW64_05625.
Uridine => UMP. ITP + Uridine <=> IDP + UMP (R00970). Catalysed by uridine kinase: CSW64_05625.
Uridine => UMP. dGTP + Uridine <=> dGDP + UMP (R01880). Catalysed by uridine kinase: CSW64_05625.
Uridine => UMP. dTTP + Uridine <=> dTDP + UMP (R02097). Catalysed by uridine kinase: CSW64_05625.
Uridine => UMP. dCTP + Uridine <=> dCDP + UMP (R02327). Catalysed by uridine kinase: CSW64_05625.
Uridine => UMP. dUTP + Uridine <=> dUDP + UMP (R02332). Catalysed by uridine kinase: CSW64_05625.
dUMP => dUDP. ATP + dUMP <=> ADP + dUDP (R02098, EC 2.7.4.9). Catalysed by dTMP kinase: CSW64_11000.
dUMP => Deoxyuridine. dUMP + H2O <=> Deoxyuridine + Orthophosphate (R02102, EC 3.1.3.5, 3.1.3.89). Catalysed by 5'/3'-nucleotidase: CSW64_08590; 5'-nucleotidase: CSW64_14105; 5'-nucleotidase / UDP-sugar diphosphatase: CSW64_09260.
dTMP => Thymidine. dTMP + H2O <=> Thymidine + Orthophosphate (R01569, EC 3.1.3.5, 3.1.3.89). Catalysed by 5'/3'-nucleotidase: CSW64_08590; 5'-nucleotidase: CSW64_14105; 5'-nucleotidase / UDP-sugar diphosphatase: CSW64_09260.
dTTP => dTMP. dTTP + H2O <=> dTMP + Diphosphate (R11323, EC 3.6.1.9, 3.6.1.-). Catalysed by nucleoside triphosphate diphosphatase: CSW64_11450; nucleoside triphosphate pyrophosphatase: CSW64_20710, maf (CSW64_14495).
UTP => UMP. UTP + H2O <=> UMP + Diphosphate (R00662, EC 3.6.1.9, 3.6.1.-). Catalysed by nucleoside triphosphate diphosphatase: CSW64_11450; nucleoside triphosphate pyrophosphatase: CSW64_20710, maf.
CTP => CMP. CTP + H2O <=> CMP + Diphosphate (R00515, EC 3.6.1.9, 3.6.1.-). Catalysed by nucleoside triphosphate diphosphatase: CSW64_11450; nucleoside triphosphate pyrophosphatase: CSW64_20710, maf.
Cytidine => CMP. ATP + Cytidine <=> ADP + CMP (R00513, EC 2.7.1.48). Catalysed by uridine kinase: CSW64_05625.
CMP => Cytidine. CMP + H2O <=> Cytidine + Orthophosphate (R00511, EC 3.1.3.5). Catalysed by 5'/3'-nucleotidase: CSW64_08590; 5'-nucleotidase / UDP-sugar diphosphatase: CSW64_09260.
Cytidine => CMP. UTP + Cytidine <=> UDP + CMP (R00516). Catalysed by uridine kinase: CSW64_05625.
CMP <=> CDP. ATP + CMP <=> ADP + CDP (R00512, EC 2.7.4.25). Catalysed by CMP/dCMP kinase: CSW64_21480.
dCMP => Deoxycytidine. dCMP + H2O <=> Deoxycytidine + Orthophosphate (R01664, EC 3.1.3.5, 3.1.3.89). Catalysed by 5'/3'-nucleotidase: CSW64_08590; 5'-nucleotidase: CSW64_14105; 5'-nucleotidase / UDP-sugar diphosphatase: CSW64_09260.
dCMP <=> dCDP. ATP + dCMP <=> ADP + dCDP (R01665, EC 2.7.4.25). Catalysed by CMP/dCMP kinase: CSW64_21480.
2'-Deoxy-5-hydroxymethylcytidine-5'-diphosphate => 2'-Deoxy-5-hydroxymethylcytidine-5'-triphosphate. 2'-Deoxy-5-hydroxymethylcytidine-5'-diphosphate + ATP <=> 2'-Deoxy-5-hydroxymethylcytidine-5'-triphosphate + ADP (R00139, EC 2.7.4.6). Catalysed by nucleoside-diphosphate kinase: CSW64_12795.
dCTP => dUTP. dCTP + H2O <=> dUTP + Ammonia (R02325, EC 3.5.4.13). Catalysed by dCTP deaminase: CSW64_15280.
Cytidine => CMP. GTP + Cytidine <=> GDP + CMP (R00517, EC 2.7.1.48). Catalysed by uridine kinase: CSW64_05625.
Cytidine => CMP. dATP + Cytidine <=> dADP + CMP (R01548). Catalysed by uridine kinase: CSW64_05625.
Cytidine => CMP. dGTP + Cytidine <=> dGDP + CMP (R02091). Catalysed by uridine kinase: CSW64_05625.
Cytidine => CMP. dCTP + Cytidine <=> dCDP + CMP (R02371). Catalysed by uridine kinase: CSW64_05625.
Cytidine => CMP. dUTP + Cytidine <=> dUDP + CMP (R02372). Catalysed by uridine kinase: CSW64_05625.
2',3'-Cyclic UMP => 3'-UMP. 2',3'-Cyclic UMP + H2O <=> 3'-UMP (R03538, EC 3.1.4.16). Catalysed by 2',3'-cyclic-nucleotide 2'-phosphodiesterase: CSW64_02830.
3'-UMP => Uridine. 3'-UMP + H2O <=> Uridine + Orthophosphate (R01877, EC 3.1.3.6). Catalysed by 5'/3'-nucleotidase: CSW64_08590.
2',3'-Cyclic CMP => 3'-CMP. 2',3'-Cyclic CMP + H2O <=> 3'-CMP (R03929, EC 3.1.4.16). Catalysed by 2',3'-cyclic-nucleotide 2'-phosphodiesterase: CSW64_02830.
3'-CMP => Cytidine. 3'-CMP + H2O <=> Cytidine + Orthophosphate (R02370, EC 3.1.3.6). Catalysed by 5'/3'-nucleotidase: CSW64_08590.

## Compounds on the reference map, across all species
UDP; DNA; RNA; CMP; CTP; L-Glutamine; UTP; Urea; beta-Alanine; UMP; Uracil; CDP; 5-Phospho-alpha-D-ribose 1-diphosphate; Carbamoyl phosphate; Thymine; Thymidine; 3-Oxopropanoate; dCMP; Orotate; Uridine; (S)-Dihydroorotate; dTDP; dTMP; dUMP; Cytosine; Malonate; 5,6-Dihydrouracil; N-Carbamoyl-L-aspartate; dCTP; dTTP; dUTP; Cytidine; Deoxyuridine; 2-Deoxy-D-ribose 1-phosphate; dCDP; Barbiturate; Deoxycytidine; 3',5'-Cyclic CMP; 3-Hydroxypropanoate; Orotidine 5'-phosphate; Pseudouridine 5'-phosphate; (R)-3-Amino-2-methylpropanoate; dUDP; 3'-UMP; Carbamate; Pseudouridine; Methylmalonate; 2',3'-Cyclic CMP; 2',3'-Cyclic UMP; 5-Methylcytosine; 3-Ureidopropionate; 5-Hydroxymethyldeoxycytidylate; 5-Methylbarbiturate; 3'-CMP; P1,P4-Bis(5'-uridyl) tetraphosphate; 2'-Deoxy-5-hydroxymethylcytidine-5'-diphosphate; 2'-Deoxy-5-hydroxymethylcytidine-5'-triphosphate; 3-Oxo-3-ureidopropanoate; (Z)-3-Ureidoacrylate peracid; (Z)-3-Peroxyaminoacrylate; Aminoacrylate; Ureidoacrylate; 3-Oxo-3-ureidoisobutyrate; (R)-5,6-Dihydrothymine; (R)-3-Ureidoisobutyrate; 3',5'-Cyclic UMP

## Modules complete in this genome
Pyrimidine ribonucleotide biosynthesis, UMP => UDP/UTP,CDP/CTP (M00052)
Deoxyribonucleotide biosynthesis, ADP/GDP/CDP/UDP => dATP/dGTP/dCTP/dUTP (M00053)
Pyrimidine deoxyribonucleotide biosynthesis, UDP => dTTP (M00938)

## Related pathways
Pentose phosphate pathway; Arginine biosynthesis; Alanine, aspartate and glutamate metabolism; Valine, leucine and isoleucine degradation; beta-Alanine metabolism
